L-leucine biosynthesis in Marixanthomonas spongiae

Class: Amino-acid biosynthesis. Proteins placed by automatic annotation (unreviewed entries).

Sub-pathway: L-leucine from 3-methyl-2-oxobutanoate
Step 4 of 4: branched-chain-amino-acid transaminase (EC 2.6.1.42). Genes: ilvE (DDV96_08985, A0A2U0I0M5)
  L-leucine + 2-oxoglutarate = 4-methyl-2-oxopentanoate + L-glutamate [RHEA:18321]
  L-isoleucine + 2-oxoglutarate = (S)-3-methyl-2-oxopentanoate + L-glutamate [RHEA:24801]
  L-valine + 2-oxoglutarate = 3-methyl-2-oxobutanoate + L-glutamate [RHEA:24813]
Step 4 of 4: branched-chain-amino-acid transaminase (EC 2.6.1.42). Genes: DDV96_08410 (A0A2U0I0B3)
  L-valine + 2-oxoglutarate = 3-methyl-2-oxobutanoate + L-glutamate [RHEA:24813]
  L-isoleucine + 2-oxoglutarate = (S)-3-methyl-2-oxopentanoate + L-glutamate [RHEA:24801]
  L-leucine + 2-oxoglutarate = 4-methyl-2-oxopentanoate + L-glutamate [RHEA:18321]
